Tyrosine, Tryptophan, and Phenylalanine Metabolism in Pseudophaeobacter leonis 306
Subsystem of EMBL GEMs Pseudophaeobacter leonis 306, a genome-scale metabolic model of Pseudophaeobacter leonis 306. It holds 16 reactions and 18 genes.
The model file names no subsystems; reactions are grouped by the subsystem or pathway that their identifiers have in BiGG, VMH, KEGG or MetaCyc, so a group may be only a fragment of its pathway.

1. Anthranilate phosphoribosyltransferase, EC 2.4.2.18
   Anthranilate + 5-Phospho-alpha-D-ribose 1-diphosphate → Diphosphate + N-(5-Phospho-D-ribosyl)anthranilate  (cytosol)
   Genes: WP_083096633.1 or WP_083097610.1

2. Phosphoribosylanthranilate isomerase (irreversible), EC 5.3.1.24
   N-(5-Phospho-D-ribosyl)anthranilate → 1-(2-Carboxyphenylamino)-1-deoxy-D-ribulose 5-phosphate  (cytosol)

3. Indole-3-glycerol-phosphate synthase, EC 4.1.1.48
   1-(2-Carboxyphenylamino)-1-deoxy-D-ribulose 5-phosphate + H+ → C'-(3-Indolyl)-glycerol 3-phosphate + CO2 + H2O  (cytosol)
   Genes: WP_083097614.1

4. Tryptophan synthase (indoleglycerol phosphate), EC 4.2.1.20
   C'-(3-Indolyl)-glycerol 3-phosphate → Glyceraldehyde 3-phosphate + Indole  (cytosol)

5. Tryptophanase (L-tryptophan), EC 4.1.99.1
   H2O + L-Tryptophan ⇌ Indole + Ammonium + Pyruvate  (cytosol)

6. Tryptophan synthase (indole), EC 4.2.1.20
   Indole + L-Serine → H2O + L-Tryptophan  (cytosol)
   Genes: WP_083095928.1

7. 3-deoxy-D-arabino-heptulosonate 7-phosphate synthetase, EC 2.5.1.54
   D-Erythrose 4-phosphate + H2O + Phosphoenolpyruvate → 2-Dehydro-3-deoxy-D-arabino-heptonate 7-phosphate + Phosphate  (cytosol)
   Genes: WP_083098604.1

8. 3-dehydroquinate synthase, EC 4.2.3.4
   2-Dehydro-3-deoxy-D-arabino-heptonate 7-phosphate → 3-Dehydroquinate + Phosphate  (cytosol)
   Genes: WP_083100206.1

9. 3-dehydroquinate dehydratase, irreversible, EC 4.2.1.10
   3-Dehydroquinate → 3-Dehydroshikimate + H2O  (cytosol)
   Genes: WP_083096532.1

10. Shikimate dehydrogenase, EC 1.1.1.282
   3-Dehydroshikimate + H+ + Nicotinamide adenine dinucleotide phosphate - reduced ⇌ Nicotinamide adenine dinucleotide phosphate + Shikimate  (cytosol)
   Genes: WP_083096820.1

11. Shikimate kinase, EC 2.7.1.71
   ATP + Shikimate → ADP + H+ + Shikimate 5-phosphate  (cytosol)
   Genes: WP_083100204.1

12. 3-phosphoshikimate 1-carboxyvinyltransferase, EC 2.5.1.19
   Phosphoenolpyruvate + Shikimate 5-phosphate ⇌ 5-O-(1-Carboxyvinyl)-3-phosphoshikimate + Phosphate  (cytosol)

13. Chorismate synthase, EC 4.2.3.5
   5-O-(1-Carboxyvinyl)-3-phosphoshikimate → Chorismate + Phosphate  (cytosol)
   Genes: WP_083095729.1

14. Indole 3 pyruvate decarboxylase, EC 4.1.1.74
   H+ + Indolepyruvate ⇌ CO2 + Indole 3 acetaldehyde  (cytosol)

15. Phenylalanine transaminase, EC 2.6.1.9
   2-Oxoglutarate + L-Phenylalanine ⇌ L-Glutamate + Phenylpyruvate  (cytosol)
   Genes: WP_083095721.1 or WP_083096280.1 or WP_083098003.1 or WP_083098710.1 or WP_083098901.1 or WP_083100024.1 or WP_083100247.1 or WP_083101382.1

16. Tyrosine transaminase, EC 2.6.1.1, 2.6.1.5, 2.6.1.57
   2-Oxoglutarate + L-Tyrosine ⇌ 3-(4-Hydroxyphenyl)pyruvate + L-Glutamate  (cytosol)
   Genes: WP_083098003.1 or WP_083098710.1 or WP_083098901.1 or WP_083100024.1 or WP_083100247.1 or WP_083101382.1